Organism: Cenchrus purpureus
Source: MapMan bin assignment (PLAZA 5.0)

Subgroup 1 (23):
GWHGAORA049661, GWHGAORA057073, GWHGAORA016722, GWHGAORA026368, GWHGAORA006215, GWHGAORA036459, GWHGAORA027710, GWHGAORA054644, GWHGAORA008705, GWHGAORA058681, GWHGAORA052496, GWHGAORA002099, GWHGAORA056145, GWHGAORA056505, GWHGAORA029397, GWHGAORA047565, GWHGAORA057065, GWHGAORA017946, GWHGAORA060717, GWHGAORA015703, GWHGAORA025255, GWHGAORA054630, GWHGAORA029410

Subgroup 2 (12):
GWHGAORA052657 GWHGAORA036299 GWHGAORA013026 GWHGAORA013755 GWHGAORA064265 GWHGAORA002417 GWHGAORA015628 GWHGAORA035123 GWHGAORA053921 GWHGAORA028519 GWHGAORA017670 GWHGAORA035919

MapMan bin: Cell wall organisation > hemicellulose > heteromannan > biosynthesis > mannan synthase activities
Identifier: 21.2.3.1.1
Parent bin: Cell wall organisation > hemicellulose > heteromannan > biosynthesis
Child terms with annotated genes: Cell wall organisation > hemicellulose > heteromannan > biosynthesis > mannan synthase activities > mannan synthase (CSLA) (23); Cell wall organisation > hemicellulose > heteromannan > biosynthesis > mannan synthase activities > mannan synthase (CSLD) (12)
